# Folate biosynthesis - Callithrix jacchus (white-tufted-ear marmoset)
KEGG pathway cjc00790
Organism: Callithrix jacchus (white-tufted-ear marmoset) (Eukaryotes > Animals > Mammals > Primates)
Genes are placed on KEGG's reference pathway by orthology. The organism may not use every step.
Class: Metabolism > Metabolism of cofactors and vitamins

## Tetrahydrobiopterin biosynthesis, GTP => BH4 (module M00842, complete in this genome)
(1) GTP => Formamidopyrimidine nucleoside triphosphate. GTP + H2O <=> Formamidopyrimidine nucleoside triphosphate (R00428, EC 3.5.4.16). Catalysed by GTP cyclohydrolase IA: GCH1 (100406256).
(2) Formamidopyrimidine nucleoside triphosphate => 2,5-Diaminopyrimidine nucleoside triphosphate. Formamidopyrimidine nucleoside triphosphate + H2O <=> 2,5-Diaminopyrimidine nucleoside triphosphate + Formate (R05046, EC 3.5.4.16). Catalysed by GTP cyclohydrolase IA: GCH1.
(3) 2,5-Diaminopyrimidine nucleoside triphosphate <=> 2,5-Diamino-6-(5'-triphosphoryl-3',4'-trihydroxy-2'-oxopentyl)-amino-4-oxopyrimidine (R05048, EC 3.5.4.16). Catalysed by GTP cyclohydrolase IA: GCH1.
(4) 2,5-Diamino-6-(5'-triphosphoryl-3',4'-trihydroxy-2'-oxopentyl)-amino-4-oxopyrimidine => 7,8-Dihydroneopterin 3'-triphosphate. 7,8-Dihydroneopterin 3'-triphosphate + H2O <=> 2,5-Diamino-6-(5'-triphosphoryl-3',4'-trihydroxy-2'-oxopentyl)-amino-4-oxopyrimidine (R04639, EC 3.5.4.16). Catalysed by GTP cyclohydrolase IA: GCH1.
(5) 7,8-Dihydroneopterin 3'-triphosphate => 6-Pyruvoyltetrahydropterin. 7,8-Dihydroneopterin 3'-triphosphate <=> 6-Pyruvoyltetrahydropterin + Triphosphate (R04286, EC 4.2.3.12). Catalysed by 6-pyruvoyltetrahydropterin/6-carboxytetrahydropterin synthase: PTS (100398034).
(6) 6-Pyruvoyltetrahydropterin => Tetrahydrobiopterin. Tetrahydrobiopterin + 2 NADP+ <=> 6-Pyruvoyltetrahydropterin + 2 NADPH + 2 H+ (R08208, EC 1.1.1.153). Catalysed by sepiapterin reductase: SPR (100396957).

## Molybdenum cofactor biosynthesis, GTP => molybdenum cofactor (module M00880, complete in this genome)
(1) GTP => (8S)-3',8-Cyclo-7,8-dihydroguanosine 5'-triphosphate. GTP + S-Adenosyl-L-methionine + Reduced acceptor <=> (8S)-3',8-Cyclo-7,8-dihydroguanosine 5'-triphosphate + 5'-Deoxyadenosine + L-Methionine + Acceptor (R09394, EC 4.1.99.22). Catalysed by GTP 3',8-cyclase / cyclic pyranopterin monophosphate synthase: MOCS1 (100399406).
(2) (8S)-3',8-Cyclo-7,8-dihydroguanosine 5'-triphosphate => Precursor Z. (8S)-3',8-Cyclo-7,8-dihydroguanosine 5'-triphosphate + H2O <=> Precursor Z + Diphosphate (R11372, EC 4.6.1.17). Catalysed by GTP 3',8-cyclase / cyclic pyranopterin monophosphate synthase: MOCS1.
(3) Precursor Z => Molybdopterin. Precursor Z + 2 Thiocarboxy-[sulfur-carrier protein] <=> Molybdopterin + 2 Sulfur-carrier protein (R09395, EC 2.8.1.12). Catalysed by molybdopterin synthase catalytic subunit: MOCS2 (100413986).
(4) Molybdopterin => Adenylated molybdopterin. ATP + Molybdopterin <=> Diphosphate + Adenylated molybdopterin (R09726, EC 2.7.7.75). Catalysed by gephyrin: GPHN (100396072).
(5) Adenylated molybdopterin => Molybdoenzyme molybdenum cofactor. Adenylated molybdopterin + Molybdate <=> Molybdoenzyme molybdenum cofactor + AMP + H2O (R09735, EC 2.10.1.1). Catalysed by gephyrin: GPHN.

## Tetrahydrofolate biosynthesis, GTP => THF (module M00126, partly present)
(1) GTP => Formamidopyrimidine nucleoside triphosphate. Reaction R00428 (GCH1), as in step 1 of module M00842.
(2) Formamidopyrimidine nucleoside triphosphate => 2,5-Diaminopyrimidine nucleoside triphosphate. Reaction R05046 (GCH1), as in step 2 of module M00842.
(3) 2,5-Diaminopyrimidine nucleoside triphosphate => 2,5-Diamino-6-(5'-triphosphoryl-3',4'-trihydroxy-2'-oxopentyl)-amino-4-oxopyrimidine. Reaction R05048 (GCH1), as in step 3 of module M00842.
(4) 2,5-Diamino-6-(5'-triphosphoryl-3',4'-trihydroxy-2'-oxopentyl)-amino-4-oxopyrimidine => 7,8-Dihydroneopterin 3'-triphosphate. Reaction R04639 (GCH1), as in step 4 of module M00842.
(5) 7,8-Dihydroneopterin 3'-triphosphate => Dihydroneopterin phosphate. Reaction R04638. No gene is listed for this step.
(6) Dihydroneopterin phosphate => 7,8-Dihydroneopterin. Reaction R04621. No gene is listed for this step.
* Alternative to steps 5-6: 7,8-Dihydroneopterin 3'-triphosphate => 7,8-Dihydroneopterin. 7,8-Dihydroneopterin 3'-triphosphate + 3 H2O <=> 7,8-Dihydroneopterin + 3 Orthophosphate (R04620, EC 3.1.3.1). Catalysed by alkaline phosphatase: ALPP (100398722), 100399082, ALPL (100401643).
(7) 7,8-Dihydroneopterin => 6-(Hydroxymethyl)-7,8-dihydropterin. Reaction R03504. No gene is listed for this step.
(8) 6-(Hydroxymethyl)-7,8-dihydropterin => 6-Hydroxymethyl-7,8-dihydropterin diphosphate. Reaction R03503. No gene is listed for this step.
(9) From the product of step 7: 6-(Hydroxymethyl)-7,8-dihydropterin => Dihydropteroate. Reaction R03066. No gene is listed for this step.
(10) From the product of step 8: 6-Hydroxymethyl-7,8-dihydropterin diphosphate => Dihydropteroate. Reaction R03067. No gene is listed for this step.
(11) Dihydropteroate => Dihydrofolate. ATP + Dihydropteroate + L-Glutamate <=> ADP + Orthophosphate + Dihydrofolate (R02237, EC 6.3.2.17). Catalysed by folylpolyglutamate synthase: FPGS (100399861).
(12) Dihydrofolate <=> Tetrahydrofolate. Tetrahydrofolate + NAD+ <=> Dihydrofolate + NADH + H+ (R00936, EC 1.5.1.3). Catalysed by dihydrofolate reductase: 100407633, DHFR2 (100896506), DHFR (108587671), 100406030. Alternatively: Tetrahydrofolate + NADP+ <=> Dihydrofolate + NADPH + H+ (R00939, EC 1.5.1.3). Catalysed by dihydrofolate reductase: 100407633, DHFR2, DHFR, 100406030.

## Further reactions
* 7,8-Dihydroneopterin 3'-triphosphate => 6-Carboxy-5,6,7,8-tetrahydropterin. 7,8-Dihydroneopterin 3'-triphosphate + H2O <=> 6-Carboxy-5,6,7,8-tetrahydropterin + Acetaldehyde + Triphosphate (R09959, EC 4.1.2.50). Catalysed by 6-pyruvoyltetrahydropterin/6-carboxytetrahydropterin synthase: PTS.
* Dihydrofolate <=> Folate. Dihydrofolate + NAD+ <=> Folate + NADH + H+ (R02235, EC 1.5.1.3). Catalysed by dihydrofolate reductase: 100407633, DHFR2, DHFR, 100406030.
* Folate => Tetrahydrofolate. Tetrahydrofolate + 2 NAD+ <=> Folate + 2 NADH + 2 H+ (R00937, EC 1.5.1.3). Catalysed by dihydrofolate reductase: 100407633, DHFR2, DHFR, 100406030.
* Tetrahydrofolate <=> THF-L-glutamate. ATP + Tetrahydrofolate + L-Glutamate <=> ADP + Orthophosphate + THF-L-glutamate (R00942, EC 6.3.2.17). Catalysed by folylpolyglutamate synthase: FPGS.
* Folate => Tetrahydrofolate. Tetrahydrofolate + 2 NADP+ <=> Folate + 2 NADPH + 2 H+ (R00940, EC 1.5.1.3). Catalysed by dihydrofolate reductase: 100407633, DHFR2, DHFR, 100406030.
* Dihydrofolate <=> Folate. Dihydrofolate + NADP+ <=> Folate + NADPH + H+ (R02236, EC 1.5.1.3). Catalysed by dihydrofolate reductase: 100407633, DHFR2, DHFR, 100406030.
* 6-Pyruvoyltetrahydropterin => 6-Lactoyl-5,6,7,8-tetrahydropterin. 6-Lactoyl-5,6,7,8-tetrahydropterin + NADP+ <=> 6-Pyruvoyltetrahydropterin + NADPH + H+ (R04285, EC 1.1.1.184, 1.1.1.21). Catalysed by aldehyde reductase: 100387218, AKR1B10 (100387030), AKR1B1 (100387387), 100409066, 100414705; carbonyl reductase 1: CBR1 (100385429).
* 6-Lactoyl-5,6,7,8-tetrahydropterin => Tetrahydrobiopterin. Tetrahydrobiopterin + NADP+ <=> 6-Lactoyl-5,6,7,8-tetrahydropterin + NADPH + H+ (R01813, EC 1.1.1.153). Catalysed by sepiapterin reductase: SPR.
* Tetrahydrobiopterin => 4a-Hydroxytetrahydrobiopterin. L-Phenylalanine + Tetrahydrobiopterin + Oxygen <=> L-Tyrosine + 4a-Hydroxytetrahydrobiopterin (R07211, EC 1.14.16.1). Catalysed by phenylalanine-4-hydroxylase: PAH (100395351).
* 4a-Hydroxytetrahydrobiopterin => Dihydrobiopterin. 4a-Hydroxytetrahydrobiopterin <=> Dihydrobiopterin + H2O (R04734, EC 4.2.1.96). Catalysed by 4a-hydroxytetrahydrobiopterin dehydratase: PCBD1 (100403114), PCBD2 (100392746), 118150099.
* Dihydrobiopterin <=> Tetrahydrobiopterin. Dihydrobiopterin + NADH + H+ <=> Tetrahydrobiopterin + NAD+ (R01793, EC 1.5.1.34). Catalysed by dihydropteridine reductase: QDPR (100400615).
* Tetrahydrobiopterin => 4a-Hydroxytetrahydrobiopterin. L-Tyrosine + Tetrahydrobiopterin + Oxygen <=> 3,4-Dihydroxy-L-phenylalanine + 4a-Hydroxytetrahydrobiopterin (R07212, EC 1.14.16.2). Catalysed by tyrosine 3-monooxygenase: TH (100393454).
* Tetrahydrobiopterin => 4a-Hydroxytetrahydrobiopterin. L-Tryptophan + Tetrahydrobiopterin + Oxygen <=> 5-Hydroxy-L-tryptophan + 4a-Hydroxytetrahydrobiopterin (R07213, EC 1.14.16.4). Catalysed by tryptophan 5-monooxygenase: TPH1 (100415029), TPH2 (100403096).
* Dihydrobiopterin <=> Tetrahydrobiopterin. Dihydrobiopterin + NADPH + H+ <=> Tetrahydrobiopterin + NADP+ (R01794, EC 1.5.1.34). Catalysed by dihydropteridine reductase: QDPR.
* 7,8-Dihydrobiopterin => Tetrahydrobiopterin. Tetrahydrobiopterin + NADP+ <=> 7,8-Dihydrobiopterin + NADPH + H+ (R11765, EC 1.5.1.3). Catalysed by dihydrofolate reductase: 100407633, DHFR2, DHFR, 100406030.
* Sepiapterin => 7,8-Dihydrobiopterin. 7,8-Dihydrobiopterin + NADP+ <=> Sepiapterin + NADPH + H+ (R02975, EC 1.1.1.153, 1.1.1.184). Catalysed by sepiapterin reductase: SPR; carbonyl reductase 1: CBR1.
* 6-Pyruvoyltetrahydropterin => 6-(1'-Hydroxy-2'-oxopropyl)-tetrahydropterin. 6-(1'-Hydroxy-2'-oxopropyl)-tetrahydropterin + NADP+ <=> 6-Pyruvoyltetrahydropterin + NADPH + H+ (R11763, EC 1.1.1.153, 1.1.1.213). Catalysed by sepiapterin reductase: SPR; aldo-keto reductase family 1 member C3: 100409384, 100409025, 100406962.
* 6-(1'-Hydroxy-2'-oxopropyl)-tetrahydropterin => Tetrahydrobiopterin. Tetrahydrobiopterin + NADP+ <=> 6-(1'-Hydroxy-2'-oxopropyl)-tetrahydropterin + NADPH + H+ (R11764, EC 1.1.1.21). Catalysed by aldehyde reductase: 100387218, AKR1B10, AKR1B1, 100409066, 100414705.
* Molybdoenzyme molybdenum cofactor => Thio-molybdenum cofactor. Molybdoenzyme molybdenum cofactor + L-Cysteine + Reduced acceptor + H+ <=> Thio-molybdenum cofactor + L-Alanine + H2O + Acceptor (R11583, EC 2.8.1.9). Catalysed by molybdenum cofactor sulfurtransferase: MOCOS (100394299).
* THF-polyglutamate <=> THF-polyglutamate. ATP + THF-polyglutamate(n) + L-Glutamate <=> ADP + Orthophosphate + THF-polyglutamate(n+1) (R04241, EC 6.3.2.17). Catalysed by folylpolyglutamate synthase: FPGS.
* THF-polyglutamate => Tetrahydrofolate. THF-polyglutamate + (n-1) H2O <=> Tetrahydrofolate + (n-1) L-Glutamate (R04242, EC 3.4.19.9). Catalysed by gamma-glutamyl hydrolase: GGH (100415059).

## Compounds on the reference map, across all species
GTP; Tetrahydrofolate; 5-Phospho-alpha-D-ribose 1-diphosphate; 4-Hydroxybenzoate; Chorismate; Glycolaldehyde; Dihydrobiopterin; Tetrahydrobiopterin; Dihydrofolate; Folate; 4-Aminobenzoate; Sepiapterin; Dihydropteroate; 5,6,7,8-Tetrahydromethanopterin; 6-(Hydroxymethyl)-7,8-dihydropterin; 2,5-Diamino-6-(5-phospho-D-ribosylamino)pyrimidin-4(3H)-one; Pyrimidodiazepine; 7,8-Dihydrobiopterin; THF-polyglutamate; 6-Pyruvoyltetrahydropterin; 6-Lactoyl-5,6,7,8-tetrahydropterin; 6-Hydroxymethyl-7,8-dihydropterin diphosphate; 7,8-Dihydroneopterin; 7,8-Dihydroneopterin 3'-triphosphate; Formamidopyrimidine nucleoside triphosphate; 2,5-Diaminopyrimidine nucleoside triphosphate; Molybdopterin; Dihydroneopterin phosphate; Neopterin; 7,8-Dihydromethanopterin; 2,5-Diamino-6-(5'-triphosphoryl-3',4'-trihydroxy-2'-oxopentyl)-amino-4-oxopyrimidine; Biopterin; THF-L-glutamate; 4-Amino-4-deoxychorismate; 4a-Hydroxytetrahydrobiopterin; 7-Cyano-7-carbaguanine; 7-Aminomethyl-7-carbaguanine; Molybdoenzyme molybdenum cofactor; Precursor Z; Tetrahydrosarcinapterin; Adenylated molybdopterin; Guanylyl molybdenum cofactor; 6-Carboxy-5,6,7,8-tetrahydropterin; 7-Carboxy-7-carbaguanine; L-threo-Tetrahydrobiopterin; 4-(beta-D-Ribofuranosyl)aniline 5'-phosphate; N-[(7,8-Dihydropterin-6-yl)methyl]-4-(beta-D-ribofuranosyl)aniline 5'-phosphate; 7,8-Dihydroneopterin 2'-phosphate; 7,8-Dihydroneopterin 2',3'-cyclic phosphate; 5,6,7,8-Tetrahydromonapterin; 7,8-Dihydromonapterin; 7,8-Dihydroxanthopterin; 7,8-Dihydromonapterin 3'-triphosphate; 4-(beta-D-Ribofuranosyl)phenol 5'-phosphate; (8S)-3',8-Cyclo-7,8-dihydroguanosine 5'-triphosphate; Cytidylyl molybdenum cofactor; Thio-molybdenum cofactor; 6-(1'-Hydroxy-2'-oxopropyl)-tetrahydropterin

## Modules complete in this genome
* Tetrahydrobiopterin biosynthesis, GTP => BH4 (M00842)
* Molybdenum cofactor biosynthesis, GTP => molybdenum cofactor (M00880)

## Related pathways
* Purine metabolism; Phenylalanine, tyrosine and tryptophan biosynthesis; One carbon pool by folate
